MapMan bin: Protein biosynthesis > ribosome biogenesis > large ribosomal subunit (LSU) > LSU processome > pre-60S ribosomal subunit nuclear export > export factor (MRT4)
Species: Chara braunii
Database: MapMan bin assignment (PLAZA 5.0)
Identifier: 17.1.2.2.2.6
Parent bin: Protein biosynthesis > ribosome biogenesis > large ribosomal subunit (LSU) > LSU processome > pre-60S ribosomal subunit nuclear export

Genes assigned to this bin (1):
- CBR_g26270
